ecModel_batch_curated (Yeast-Species-GEMs, ec_Kluyveromyces_marxianus_GEM): Reactions with no subsystem (part 8 of 17)
Organism: Kluyveromyces marxianus
3332 reactions and 596 genes.

1456. draw_prot_W0T878
   18.6341 prot_pool -> prot_W0T878  (cytoplasm)
   Genes: YAH1 [W0T878_KLUMD]

1457. 3-hexaprenyl-4,5-dihydroxybenzoate hydroxylase (No1)
   pmet_r_0043 + 5.4897e-06 prot_W0T878 -> 3-hexaprenyl-4,5-dihydroxybenzoic acid  (cytoplasm)
   Genes: YAH1 [W0T878_KLUMD]

1458. 3-hexaprenyl-4,5-dihydroxybenzoate transport
   3-hexaprenyl-4,5-dihydroxybenzoic acid [cytoplasm] -> 3-hexaprenyl-4,5-dihydroxybenzoic acid [mitochondrion]

1459. 3-hexaprenyl-4,5-dihydroxybenzoate transport (reversible)
   3-hexaprenyl-4,5-dihydroxybenzoic acid [mitochondrion] -> 3-hexaprenyl-4,5-dihydroxybenzoic acid [cytoplasm]

1460. draw_prot_W0T883
   33.4992 prot_pool -> prot_W0T883  (cytoplasm)
   Genes: LSC1 [W0T883_KLUMD]

1461. draw_prot_W0T899
   75.8786 prot_pool -> prot_W0T899  (cytoplasm)
   Genes: LYS4 [W0T899_KLUMD]

1462. draw_prot_W0T8A7
   34.5177 prot_pool -> prot_W0T8A7  (cytoplasm)
   Genes: TRR2 [W0T8A7_KLUMD]

1463. draw_prot_W0T8A8
   62.3082 prot_pool -> prot_W0T8A8  (cytoplasm)
   Genes: ADE2 [W0T8A8_KLUMD]

1464. draw_prot_W0T8A9
   80.2516 prot_pool -> prot_W0T8A9  (cytoplasm)
   Genes: GSY1 [W0T8A9_KLUMD]

1465. draw_prot_W0T8B4
   54.1611 prot_pool -> prot_W0T8B4  (cytoplasm)
   Genes: ARH1 [W0T8B4_KLUMD]

1466. 3-hexaprenyl-4,5-dihydroxybenzoate hydroxylase (No2)
   pmet_r_0043 + 5.4897e-06 prot_W0T8B4 -> 3-hexaprenyl-4,5-dihydroxybenzoic acid  (cytoplasm)
   Genes: ARH1 [W0T8B4_KLUMD]

1467. draw_prot_W0T8B6
   42.4858 prot_pool -> prot_W0T8B6  (cytoplasm)
   Genes: SPE2 [W0T8B6_KLUMD]

1468. draw_prot_W0T8B8
   32.0596 prot_pool -> prot_W0T8B8  (cytoplasm)
   Genes: CAT5 [W0T8B8_KLUMD]

1469. draw_prot_W0T8C0
   33.9753 prot_pool -> prot_W0T8C0  (cytoplasm)
   Genes: YMR099C [W0T8C0_KLUMD]

1470. alpha-D-Glucose 6-phosphate ketol-isomerase (No1)
   alpha-D-Glucose 6-phosphate + 1.4245e-07 prot_W0T8C0 -> beta-D-Glucose 6-phosphate  (cytoplasm)
   Genes: YMR099C [W0T8C0_KLUMD]

1471. alpha-D-Glucose 6-phosphate ketol-isomerase (reversible) (No1)
   beta-D-Glucose 6-phosphate + 6.2282e-07 prot_W0T8C0 -> alpha-D-Glucose 6-phosphate  (cytoplasm)
   Genes: YMR099C [W0T8C0_KLUMD]

1472. draw_prot_W0T8F1
   78.6064 prot_pool -> prot_W0T8F1  (cytoplasm)
   Genes: ACS1 [W0T8F1_KLUMD]

1473. draw_prot_W0T8G0
   43.7495 prot_pool -> prot_W0T8G0  (cytoplasm)
   Genes: SUA5 [W0T8G0_KLUMD]

1474. draw_prot_W0T8G3
   40.3004 prot_pool -> prot_W0T8G3  (cytoplasm)
   Genes: AAH1 [W0T8G3_KLUMD]

1475. draw_prot_W0T8J9
   28.1805 prot_pool -> prot_W0T8J9  (cytoplasm)
   Genes: STE14 [W0T8J9_KLUMD]

1476. draw_prot_W0T8K0
   51.5778 prot_pool -> prot_W0T8K0  (cytoplasm)
   Genes: GLR1 [W0T8K0_KLUMD]

1477. draw_prot_W0T8L0
   53.5538 prot_pool -> prot_W0T8L0  (cytoplasm)
   Genes: MSY1 [W0T8L0_KLUMD]

1478. draw_prot_W0T8N1
   49.1929 prot_pool -> prot_W0T8N1  (cytoplasm)
   Genes: SAH1 [W0T8N1_KLUMD]

1479. draw_prot_W0T8N2
   48.1679 prot_pool -> prot_W0T8N2  (cytoplasm)
   Genes: W0T8N2_KLUMD

1480. "dihydroorotate dehydrogenase, type 2" (No1)
   (S)-dihydroorotate [cytoplasm] + ubiquinone-6 [mitochondrion] + 3.23e-06 prot_W0T8N2 [cytoplasm] -> orotate [cytoplasm] + ubiquinol-6 [mitochondrion]
   Genes: W0T8N2_KLUMD

1481. draw_prot_W0T8P2
   34.7675 prot_pool -> prot_W0T8P2  (cytoplasm)
   Genes: URA1 [W0T8P2_KLUMD]

1482. draw_prot_W0T8R1
   70.9788 prot_pool -> prot_W0T8R1  (cytoplasm)
   Genes: GUT2 [W0T8R1_KLUMD]

1483. draw_prot_W0T8S2
   32.8034 prot_pool -> prot_W0T8S2  (cytoplasm)
   Genes: ILV6 [W0T8S2_KLUMD]

1484. draw_prot_W0T8S9
   24.499 prot_pool -> prot_W0T8S9  (cytoplasm)
   Genes: PHS1 [W0T8S9_KLUMD]

1485. draw_prot_W0T8T2
   17.3178 prot_pool -> prot_W0T8T2  (cytoplasm)
   Genes: GNA1 [W0T8T2_KLUMD]

1486. draw_prot_W0T8T6
   76.8035 prot_pool -> prot_W0T8T6  (cytoplasm)
   Genes: TRP5 [W0T8T6_KLUMD]

1487. draw_prot_W0T8W7
   62.3885 prot_pool -> prot_W0T8W7  (cytoplasm)
   Genes: HEM1 [W0T8W7_KLUMD]

1488. draw_prot_W0T8Z5
   51.8998 prot_pool -> prot_W0T8Z5  (cytoplasm)
   Genes: AAT2 [W0T8Z5_KLUMD]

1489. draw_prot_W0T913
   102.669 prot_pool -> prot_W0T913  (cytoplasm)
   Genes: CHO2 [W0T913_KLUMD]

1490. draw_prot_W0T930
   102.181 prot_pool -> prot_W0T930  (cytoplasm)
   Genes: PMR1 [W0T930_KLUMD]

1491. Calcium-transporting ATPase 2 (EC 3.6.3.8) (Golgi Ca(2+)-ATPase) (No1)
   H2O [Golgi] + Ca(2+) [cytoplasm] + ATP [Golgi] + 7.8468e-07 prot_W0T930 [cytoplasm] -> H+ [Golgi] + phosphate [Golgi] + Ca(2+) [Golgi] + ADP [Golgi]
   Genes: PMR1 [W0T930_KLUMD]

1492. draw_prot_W0T942
   93.7015 prot_pool -> prot_W0T942  (cytoplasm)
   Genes: W0T942_KLUMD

1493. cellobiose glucohydrolase (No1)
   H2O + beta-cellobiose + 8.0875e-07 prot_W0T942 -> 2 beta-D-Glucose  (cytoplasm)
   Genes: W0T942_KLUMD

1494. cellobiose glucohydrolase (reversible) (No1)
   2 beta-D-Glucose + 8.0875e-07 prot_W0T942 -> H2O + beta-cellobiose  (cytoplasm)
   Genes: W0T942_KLUMD

1495. draw_prot_W0T965
   42.1051 prot_pool -> prot_W0T965  (cytoplasm)
   Genes: HEM12 [W0T965_KLUMD]

1496. draw_prot_W0T992
   18.3147 prot_pool -> prot_W0T992  (cytoplasm)
   Genes: AHP1 [W0T992_KLUMD]

1497. draw_prot_W0T997
   43.7567 prot_pool -> prot_W0T997  (cytoplasm)
   Genes: HEM15 [W0T997_KLUMD]

1498. draw_prot_W0T9D3
   44.4637 prot_pool -> prot_W0T9D3  (cytoplasm)
   Genes: MVD1 [W0T9D3_KLUMD]

1499. draw_prot_W0T9D6
   47.8211 prot_pool -> prot_W0T9D6  (cytoplasm)
   Genes: FOL3 [W0T9D6_KLUMD]

1500. draw_prot_W0T9E2
   103.44 prot_pool -> prot_W0T9E2  (cytoplasm)
   Genes: GPH1 [W0T9E2_KLUMD]

1501. draw_prot_W0T9G2
   70.175 prot_pool -> prot_W0T9G2  (cytoplasm)
   Genes: MET13 [W0T9G2_KLUMD]

1502. draw_prot_W0T9J2
   82.5972 prot_pool -> prot_W0T9J2  (cytoplasm)
   Genes: MNL2 [W0T9J2_KLUMD]

1503. draw_prot_W0T9M1
   44.0121 prot_pool -> prot_W0T9M1  (cytoplasm)
   Genes: TYS1 [W0T9M1_KLUMD]

1504. draw_prot_W0T9M7
   43.0632 prot_pool -> prot_W0T9M7  (cytoplasm)
   Genes: GAL7 [W0T9M7_KLUMD]

1505. draw_prot_W0T9N5
   50.7736 prot_pool -> prot_W0T9N5  (cytoplasm)
   Genes: COX10 [W0T9N5_KLUMD]

1506. draw_prot_W0T9P8
   25.6722 prot_pool -> prot_W0T9P8  (cytoplasm)
   Genes: ALG14 [W0T9P8_KLUMD]

1507. draw_prot_W0T9T0
   174.463 prot_pool -> prot_W0T9T0  (cytoplasm)
   Genes: ARO1 [W0T9T0_KLUMD]

1508. draw_prot_W0T9T6
   27.7018 prot_pool -> prot_W0T9T6  (cytoplasm)
   Genes: GRX3 [W0T9T6_KLUMD]

1509. draw_prot_W0T9U4
   41.5402 prot_pool -> prot_W0T9U4  (cytoplasm)
   Genes: LYS1 [W0T9U4_KLUMD]

1510. draw_prot_W0T9W3
   39.4962 prot_pool -> prot_W0T9W3  (cytoplasm)
   Genes: FBA1 [W0T9W3_KLUMD]

1511. draw_prot_W0T9Z2
   45.6851 prot_pool -> prot_W0T9Z2  (cytoplasm)
   Genes: ERG12 [W0T9Z2_KLUMD]

1512. draw_prot_W0T9Z7
   84.0612 prot_pool -> prot_W0T9Z7  (cytoplasm)
   Genes: ERG7 [W0T9Z7_KLUMD]

1513. draw_prot_W0TA03
   69.7499 prot_pool -> prot_W0TA03  (cytoplasm)
   Genes: SDH1 [W0TA03_KLUMD]

1514. draw_prot_W0TA07
   189.382 prot_pool -> prot_W0TA07  (cytoplasm)
   Genes: SPO14 [W0TA07_KLUMD]

1515. draw_prot_W0TA21
   16.5046 prot_pool -> prot_W0TA21  (cytoplasm)
   Genes: GRX5 [W0TA21_KLUMD]

1516. draw_prot_W0TA32
   60.8785 prot_pool -> prot_W0TA32  (cytoplasm)
   Genes: PDE2 [W0TA32_KLUMD]

1517. draw_prot_W0TA54
   45.045 prot_pool -> prot_W0TA54  (cytoplasm)
   Genes: PPX1 [W0TA54_KLUMD]

1518. Triphosphate phosphohydrolase (No1)
   1.8057e-09 prot_W0TA54 + pmet_r_4403 -> diphosphate + phosphate  (cytoplasm)
   Genes: PPX1 [W0TA54_KLUMD]

1519. draw_prot_W0TA79
   60.3167 prot_pool -> prot_W0TA79  (cytoplasm)
   Genes: ERG11 [W0TA79_KLUMD]

1520. draw_prot_W0TA80
   47.9232 prot_pool -> prot_W0TA80  (cytoplasm)
   Genes: ISN1 [W0TA80_KLUMD]

1521. draw_prot_W0TA84
   128.764 prot_pool -> prot_W0TA84  (cytoplasm)
   Genes: VIP1 [W0TA84_KLUMD]

1522. 4PP-IP5 depyrophosphorylation to IP6 (No1)
   pmet_r_0073 + 7.3099e-06 prot_W0TA84 -> 2 H+ + myo-inositol hexakisphosphate + phosphate  (cytoplasm)
   Genes: VIP1 [W0TA84_KLUMD]

1523. inositol hexakisphosphate transport
   myo-inositol hexakisphosphate [cytoplasm] -> myo-inositol hexakisphosphate [nucleus]

1524. inositol hexakisphosphate transport (reversible)
   myo-inositol hexakisphosphate [nucleus] -> myo-inositol hexakisphosphate [cytoplasm]

1525. myo-inositol phosphate transport via diffusion (extracellular to periplasm) (reversible)
   myo-inositol hexakisphosphate [cytoplasm] -> myo-inositol hexakisphosphate [extracellular]

1526. myo-inositol phosphate transport via diffusion (extracellular to periplasm)
   myo-inositol hexakisphosphate [extracellular] -> myo-inositol hexakisphosphate [cytoplasm]

1527. 4PP-IP5 depyrophosphorylation to IP6 (reversible) (arm)
   2 H+ + myo-inositol hexakisphosphate + phosphate -> pmet_r_0073_REV  (cytoplasm)
   Genes: VIP1 [W0TA84_KLUMD] or DDP1 [W0TAY9_KLUMD]

1528. 4PP-IP5 depyrophosphorylation to IP6 (reversible) (No1)
   7.3099e-06 prot_W0TA84 + pmet_r_0073_REV -> 4-diphospho-1D-myo-inositol pentakisphosphate + H2O  (cytoplasm)
   Genes: VIP1 [W0TA84_KLUMD]

1529. 4PP-IP5 depyrophosphorylation to IP6 (arm)
   4-diphospho-1D-myo-inositol pentakisphosphate + H2O -> pmet_r_0073  (cytoplasm)
   Genes: VIP1 [W0TA84_KLUMD] or DDP1 [W0TAY9_KLUMD]

1530. 4PP-IP5 depyrophosphorylation to IP6 (No2)
   pmet_r_0073 + 7.3099e-06 prot_W0TAY9 -> 2 H+ + myo-inositol hexakisphosphate + phosphate  (cytoplasm)
   Genes: DDP1 [W0TAY9_KLUMD]

1531. 6PP-IP5 depyrophosphorylation to IP6 (reversible) (arm)
   2 H+ + myo-inositol hexakisphosphate + phosphate -> pmet_r_0092_REV  (cytoplasm)
   Genes: VIP1 [W0TA84_KLUMD] or DDP1 [W0TAY9_KLUMD]

1532. 6PP-IP5 depyrophosphorylation to IP6 (reversible) (No1)
   7.3099e-06 prot_W0TA84 + pmet_r_0092_REV -> 6-diphospho-1D-myo-inositol pentakisphosphate + H2O  (cytoplasm)
   Genes: VIP1 [W0TA84_KLUMD]

1533. 6PP-IP5 depyrophosphorylation to IP6 (arm)
   6-diphospho-1D-myo-inositol pentakisphosphate + H2O -> pmet_r_0092  (cytoplasm)
   Genes: VIP1 [W0TA84_KLUMD] or DDP1 [W0TAY9_KLUMD]

1534. 6PP-IP5 depyrophosphorylation to IP6 (No1)
   7.3099e-06 prot_W0TA84 + pmet_r_0092 -> 2 H+ + myo-inositol hexakisphosphate + phosphate  (cytoplasm)
   Genes: VIP1 [W0TA84_KLUMD]

1535. 6PP-IP5 depyrophosphorylation to IP6 (No2)
   7.3099e-06 prot_W0TAY9 + pmet_r_0092 -> 2 H+ + myo-inositol hexakisphosphate + phosphate  (cytoplasm)
   Genes: DDP1 [W0TAY9_KLUMD]

1536. 6PP-IP5 depyrophosphorylation to IP6 (reversible) (No2)
   7.3099e-06 prot_W0TAY9 + pmet_r_0092_REV -> 6-diphospho-1D-myo-inositol pentakisphosphate + H2O  (cytoplasm)
   Genes: DDP1 [W0TAY9_KLUMD]

1537. 4PP-IP5 depyrophosphorylation to IP6 (reversible) (No2)
   7.3099e-06 prot_W0TAY9 + pmet_r_0073_REV -> 4-diphospho-1D-myo-inositol pentakisphosphate + H2O  (cytoplasm)
   Genes: DDP1 [W0TAY9_KLUMD]

1538. 5PP-IP5 pyrophosphorylation to 4,5-PP2-IP4 (No1)
   5-diphospho-1D-myo-inositol pentakisphosphate + 2 H+ + phosphate + 7.3099e-06 prot_W0TA84 -> 4,5-bis(diphospho)-1D-myo-inositol tetrakisphosphate + H2O  (cytoplasm)
   Genes: VIP1 [W0TA84_KLUMD]

1539. 5PP-IP5 pyrophosphorylation to 4,5-PP2-IP4 (reversible) (No1)
   4,5-bis(diphospho)-1D-myo-inositol tetrakisphosphate + H2O + 7.3099e-06 prot_W0TA84 -> 5-diphospho-1D-myo-inositol pentakisphosphate + 2 H+ + phosphate  (cytoplasm)
   Genes: VIP1 [W0TA84_KLUMD]

1540. 5-diphosphoinositol-1,2,3,4,6-pentakisphosphate diphosphohydrolase, EC 3.6.1.52, 3.6.1.60
   5-diphospho-1D-myo-inositol pentakisphosphate + H2O -> 2 H+ + myo-inositol hexakisphosphate + phosphate  (cytoplasm)
   Genes: DDP1 [W0TAY9_KLUMD]

1541. 5PP-IP5 pyrophosphorylation to 5,6-PP2-IP4 (No1)
   5-diphospho-1D-myo-inositol pentakisphosphate + 2 H+ + phosphate + 7.3099e-06 prot_W0TA84 -> 5,6-bis(diphospho)-1D-myo-inositol tetrakisphosphate + H2O  (cytoplasm)
   Genes: VIP1 [W0TA84_KLUMD]

1542. diphosphoinositol-1,3,4,6-tetrakisphosphate diphosphohydrolase, EC 3.6.1.52, 3.6.1.60
   5,6-bis(diphospho)-1D-myo-inositol tetrakisphosphate + 3 H2O -> 6 H+ + myo-inositol 1,3,4,5,6-pentakisphosphate + 3 phosphate  (cytoplasm)
   Genes: DDP1 [W0TAY9_KLUMD]

1543. 1D-myo-inositol 1,3,4,5,6-pentakisphosphate diffusion
   myo-inositol 1,3,4,5,6-pentakisphosphate [cytoplasm] -> myo-inositol 1,3,4,5,6-pentakisphosphate [nucleus]

1544. 1D-myo-inositol 1,3,4,5,6-pentakisphosphate diffusion (reversible)
   myo-inositol 1,3,4,5,6-pentakisphosphate [nucleus] -> myo-inositol 1,3,4,5,6-pentakisphosphate [cytoplasm]

1545. 5PP-IP5 pyrophosphorylation to 5,6-PP2-IP4 (reversible) (No1)
   5,6-bis(diphospho)-1D-myo-inositol tetrakisphosphate + H2O + 7.3099e-06 prot_W0TA84 -> 5-diphospho-1D-myo-inositol pentakisphosphate + 2 H+ + phosphate  (cytoplasm)
   Genes: VIP1 [W0TA84_KLUMD]

1546. draw_prot_W0TA94
   35.6423 prot_pool -> prot_W0TA94  (cytoplasm)
   Genes: THI80 [W0TA94_KLUMD]

1547. draw_prot_W0TAE4
   66.1668 prot_pool -> prot_W0TAE4  (cytoplasm)
   Genes: DOT1 [W0TAE4_KLUMD]

1548. draw_prot_W0TAM2
   24.0803 prot_pool -> prot_W0TAM2  (cytoplasm)
   Genes: HIS3 [W0TAM2_KLUMD]

1549. draw_prot_W0TAN7
   64.8935 prot_pool -> prot_W0TAN7  (cytoplasm)
   Genes: GAD1 [W0TAN7_KLUMD]

1550. draw_prot_W0TAQ7
   16.4817 prot_pool -> prot_W0TAQ7  (cytoplasm)
   Genes: DTD1 [W0TAQ7_KLUMD]

1551. D-aminoacyl-tRNA deacylase (DTD) (EC 3.1.1.96) (D-tyrosyl-tRNA(Tyr) deacylase) (Gly-tRNA(Ala) deacylase) (EC 3.1.1.-) (No1)
   H2O + D-tyrosyl-tRNA(Tyr) + 9.2593e-07 prot_W0TAQ7 -> H+ + tRNA(Tyr) + D-tyrosine  (cytoplasm)
   Genes: DTD1 [W0TAQ7_KLUMD]

1552. D-aminoacyl-tRNA deacylase (DTD) (EC 3.1.1.96) (D-tyrosyl-tRNA(Tyr) deacylase) (Gly-tRNA(Ala) deacylase) (EC 3.1.1.-) (reversible) (No1)
   H+ + tRNA(Tyr) + D-tyrosine + 9.2593e-07 prot_W0TAQ7 -> H2O + D-tyrosyl-tRNA(Tyr)  (cytoplasm)
   Genes: DTD1 [W0TAQ7_KLUMD]

1553. draw_prot_W0TAQ9
   29.9374 prot_pool -> prot_W0TAQ9  (cytoplasm)
   Genes: DPM1 [W0TAQ9_KLUMD]

1554. draw_prot_W0TAT2
   59.0883 prot_pool -> prot_W0TAT2  (cytoplasm)
   Genes: PSD1 [W0TAT2_KLUMD]

1555. draw_prot_W0TAV6
   44.714 prot_pool -> prot_W0TAV6  (cytoplasm)
   Genes: ILV5 [W0TAV6_KLUMD]

1556. draw_prot_W0TAW0
   228.042 prot_pool -> prot_W0TAW0  (cytoplasm)
   Genes: FAS1 [W0TAW0_KLUMD]

1557. draw_prot_W0TAY5
   72.5251 prot_pool -> prot_W0TAY5  (cytoplasm)
   Genes: ALE1 [W0TAY5_KLUMD]

1558. draw_prot_W0TAY9
   20.4638 prot_pool -> prot_W0TAY9  (cytoplasm)
   Genes: DDP1 [W0TAY9_KLUMD]

1559. draw_prot_W0TAZ1
   42.1407 prot_pool -> prot_W0TAZ1  (cytoplasm)
   Genes: ERG6 [W0TAZ1_KLUMD]

1560. draw_prot_W0TAZ2
   48.9451 prot_pool -> prot_W0TAZ2  (cytoplasm)
   Genes: NPT1 [W0TAZ2_KLUMD]

1561. draw_prot_W0TB75
   41.7506 prot_pool -> prot_W0TB75  (cytoplasm)
   Genes: LIP5 [W0TB75_KLUMD]

1562. draw_prot_W0TB92
   103.014 prot_pool -> prot_W0TB92  (cytoplasm)
   Genes: KCS1 [W0TB92_KLUMD]

1563. draw_prot_W0TBD2
   41.0495 prot_pool -> prot_W0TBD2  (cytoplasm)
   Genes: ARO3 [W0TBD2_KLUMD]

1564. draw_prot_W0TBE8
   74.5927 prot_pool -> prot_W0TBE8  (cytoplasm)
   Genes: KRS1 [W0TBE8_KLUMD]

1565. draw_prot_W0TBF6
   20.0973 prot_pool -> prot_W0TBF6  (cytoplasm)
   Genes: SDH3 [W0TBF6_KLUMD]

1566. draw_prot_W0TBI6
   54.667 prot_pool -> prot_W0TBI6  (cytoplasm)
   Genes: CBR1 [W0TBI6_KLUMD]

1567. NADH:ferricytochrome-b5 oxidoreductase (No1)
   pmet_r_4196 [endoplasmic reticulum] + 2.5253e-07 prot_W0TBI6 [cytoplasm] -> H+ [endoplasmic reticulum] + NAD [endoplasmic reticulum] + 2 Ferrocytochrome b5 [endoplasmic reticulum]
   Genes: CBR1 [W0TBI6_KLUMD]

1568. NADH:ferricytochrome-b5 oxidoreductase (reversible) (arm)
   H+ + NAD + 2 Ferrocytochrome b5 -> pmet_r_4196_REV  (endoplasmic reticulum)
   Genes: CBR1 [W0TBI6_KLUMD] or PGA3 [W0TFF3_KLUMD]

1569. NADH:ferricytochrome-b5 oxidoreductase (reversible) (No1)
   9.2593e-07 prot_W0TBI6 [cytoplasm] + pmet_r_4196_REV [endoplasmic reticulum] -> NADH [endoplasmic reticulum] + 2 Ferricytochrome b5 [endoplasmic reticulum]
   Genes: CBR1 [W0TBI6_KLUMD]

1570. NADH:ferricytochrome-b5 oxidoreductase (arm)
   NADH + 2 Ferricytochrome b5 -> pmet_r_4196  (endoplasmic reticulum)
   Genes: CBR1 [W0TBI6_KLUMD] or PGA3 [W0TFF3_KLUMD]

1571. NADH:ferricytochrome-b5 oxidoreductase (No2)
   pmet_r_4196 [endoplasmic reticulum] + 2.5253e-07 prot_W0TFF3 [cytoplasm] -> H+ [endoplasmic reticulum] + NAD [endoplasmic reticulum] + 2 Ferrocytochrome b5 [endoplasmic reticulum]
   Genes: PGA3 [W0TFF3_KLUMD]

1572. NADH:ferricytochrome-b5 oxidoreductase (reversible) (No2)
   9.2593e-07 prot_W0TFF3 [cytoplasm] + pmet_r_4196_REV [endoplasmic reticulum] -> NADH [endoplasmic reticulum] + 2 Ferricytochrome b5 [endoplasmic reticulum]
   Genes: PGA3 [W0TFF3_KLUMD]

1573. draw_prot_W0TBJ2
   49.871 prot_pool -> prot_W0TBJ2  (cytoplasm)
   Genes: GWT1 [W0TBJ2_KLUMD]

1574. draw_prot_W0TBL5
   105.548 prot_pool -> prot_W0TBL5  (cytoplasm)
   Genes: PSD2 [W0TBL5_KLUMD]

1575. draw_prot_W0TBL9
   46.6487 prot_pool -> prot_W0TBL9  (cytoplasm)
   Genes: RNR2 [W0TBL9_KLUMD]

1576. draw_prot_W0TBT7
   65.0632 prot_pool -> prot_W0TBT7  (cytoplasm)
   Genes: ALG8 [W0TBT7_KLUMD]

1577. draw_prot_W0TBT9
   52.8858 prot_pool -> prot_W0TBT9  (cytoplasm)
   Genes: OSM1 [W0TBT9_KLUMD]

1578. draw_prot_W0TBU7
   12.264 prot_pool -> prot_W0TBU7  (cytoplasm)
   Genes: CYC7 [W0TBU7_KLUMD]

1579. draw_prot_W0TBW1
   43.2559 prot_pool -> prot_W0TBW1  (cytoplasm)
   Genes: GCV1 [W0TBW1_KLUMD]

1580. draw_prot_W0TBX1
   47.9169 prot_pool -> prot_W0TBX1  (cytoplasm)
   Genes: KGD2 [W0TBX1_KLUMD]

1581. draw_prot_W0TBX8
   62.7779 prot_pool -> prot_W0TBX8  (cytoplasm)
   Genes: MNS1 [W0TBX8_KLUMD]

1582. draw_prot_W0TBY7
   51.9806 prot_pool -> prot_W0TBY7  (cytoplasm)
   Genes: PUT1 [W0TBY7_KLUMD]

1583. draw_prot_W0TBZ3
   39.3508 prot_pool -> prot_W0TBZ3  (cytoplasm)
   Genes: ELO3 [W0TBZ3_KLUMD]

1584. draw_prot_W0TC56
   57.4174 prot_pool -> prot_W0TC56  (cytoplasm)
   Genes: HOM3 [W0TC56_KLUMD]

1585. draw_prot_W0TC82
   63.6202 prot_pool -> prot_W0TC82  (cytoplasm)
   Genes: PUT2 [W0TC82_KLUMD]

1586. draw_prot_W0TCC3
   35.0056 prot_pool -> prot_W0TCC3  (cytoplasm)
   Genes: CAR1 [W0TCC3_KLUMD]

1587. draw_prot_W0TCI5
   34.0498 prot_pool -> prot_W0TCI5  (cytoplasm)
   Genes: ATG15 [W0TCI5_KLUMD]

1588. draw_prot_W0TCJ3
   107.117 prot_pool -> prot_W0TCJ3  (cytoplasm)
   Genes: ALA1 [W0TCJ3_KLUMD]

1589. draw_prot_W0TCN9
   40.7944 prot_pool -> prot_W0TCN9  (cytoplasm)
   Genes: ARG82 [W0TCN9_KLUMD]

1590. draw_prot_W0TCQ7
   26.112 prot_pool -> prot_W0TCQ7  (cytoplasm)
   Genes: ALG13 [W0TCQ7_KLUMD]

1591. draw_prot_W0TCR3
   19.1089 prot_pool -> prot_W0TCR3  (cytoplasm)
   Genes: GCV3 [W0TCR3_KLUMD]

1592. draw_prot_W0TCR6
   86.085 prot_pool -> prot_W0TCR6  (cytoplasm)
   Genes: LEU1 [W0TCR6_KLUMD]

1593. draw_prot_W0TCR7
   41.5839 prot_pool -> prot_W0TCR7  (cytoplasm)
   Genes: MAP1 [W0TCR7_KLUMD]

1594. draw_prot_W0TCV6
   36.4741 prot_pool -> prot_W0TCV6  (cytoplasm)
   Genes: TAL1 [W0TCV6_KLUMD]

1595. draw_prot_W0TCW7
   47.6359 prot_pool -> prot_W0TCW7  (cytoplasm)
   Genes: ARG7 [W0TCW7_KLUMD]

1596. draw_prot_W0TCY6
   56.6553 prot_pool -> prot_W0TCY6  (cytoplasm)
   Genes: ZWF1 [W0TCY6_KLUMD]

1597. draw_prot_W0TCY7
   23.7009 prot_pool -> prot_W0TCY7  (cytoplasm)
   Genes: DAS2 [W0TCY7_KLUMD]

1598. draw_prot_W0TCZ2
   16.4085 prot_pool -> prot_W0TCZ2  (cytoplasm)
   Genes: W0TCZ2_KLUMD

1599. draw_prot_W0TD40
   32.9218 prot_pool -> prot_W0TD40  (cytoplasm)
   Genes: YJL068C [W0TD40_KLUMD]

1600. draw_prot_W0TD47
   28.6275 prot_pool -> prot_W0TD47  (cytoplasm)
   Genes: COQ9 [W0TD47_KLUMD]

1601. draw_prot_W0TD64
   54.272 prot_pool -> prot_W0TD64  (cytoplasm)
   Genes: GCV2 [W0TD64_KLUMD]

1602. draw_prot_W0TD84
   36.8235 prot_pool -> prot_W0TD84  (cytoplasm)
   Genes: MDH3 [W0TD84_KLUMD]

1603. draw_prot_W0TD86
   70.8456 prot_pool -> prot_W0TD86  (cytoplasm)
   Genes: GPI10 [W0TD86_KLUMD]

1604. draw_prot_W0TD99
   25.8608 prot_pool -> prot_W0TD99  (cytoplasm)
   Genes: RPE1 [W0TD99_KLUMD]

1605. draw_prot_W0TDA2
   48.0519 prot_pool -> prot_W0TDA2  (cytoplasm)
   Genes: PMI40 [W0TDA2_KLUMD]

1606. draw_prot_W0TDD2
   62.4753 prot_pool -> prot_W0TDD2  (cytoplasm)
   Genes: CTT1 [W0TDD2_KLUMD]

1607. draw_prot_W0TDD4
   55.737 prot_pool -> prot_W0TDD4  (cytoplasm)
   Genes: EHD3 [W0TDD4_KLUMD]

1608. 3-Hydroxy-2-methylpropanoyl-CoA hydrolase (No1)
   H2O [mitochondrion] + 3-hydroxy-2-methylpropanoyl-CoA [mitochondrion] + 1.0443e-06 prot_W0TDD4 [cytoplasm] -> CoA [mitochondrion] + H+ [mitochondrion] + 3-hydroxy-2-methylpropanoate [mitochondrion]
   Genes: EHD3 [W0TDD4_KLUMD]

1609. 3-Hydroxy-2-methylpropanoyl-CoA hydrolase (reversible) (No1)
   CoA [mitochondrion] + H+ [mitochondrion] + 3-hydroxy-2-methylpropanoate [mitochondrion] + 1.0443e-06 prot_W0TDD4 [cytoplasm] -> H2O [mitochondrion] + 3-hydroxy-2-methylpropanoyl-CoA [mitochondrion]
   Genes: EHD3 [W0TDD4_KLUMD]

1610. (S)-3-Hydroxyisobutyryl-CoA hydro-lyase (No1)
   (3S)-hydroxybutanoyl-CoA + 1.0443e-06 prot_W0TDD4 -> H2O + (2E)-2-methylpropenoyl-CoA  (cytoplasm)
   Genes: EHD3 [W0TDD4_KLUMD]

1611. (S)-3-Hydroxyisobutyryl-CoA hydro-lyase (reversible) (No1)
   H2O + (2E)-2-methylpropenoyl-CoA + 1.0443e-06 prot_W0TDD4 -> (3S)-hydroxybutanoyl-CoA  (cytoplasm)
   Genes: EHD3 [W0TDD4_KLUMD]

1612. draw_prot_W0TDE8
   26.451 prot_pool -> prot_W0TDE8  (cytoplasm)
   Genes: PIS1 [W0TDE8_KLUMD]

1613. draw_prot_W0TDE9
   26.9953 prot_pool -> prot_W0TDE9  (cytoplasm)
   Genes: TPI1 [W0TDE9_KLUMD]

1614. draw_prot_W0TDF9
   166.844 prot_pool -> prot_W0TDF9  (cytoplasm)
   Genes: CAR2 [W0TDF9_KLUMD]

1615. draw_prot_W0TDH3
   41.8941 prot_pool -> prot_W0TDH3  (cytoplasm)
   Genes: PDE1 [W0TDH3_KLUMD]

1616. draw_prot_W0TDL8
   29.4124 prot_pool -> prot_W0TDL8  (cytoplasm)
   Genes: SLC1 [W0TDL8_KLUMD]

1617. draw_prot_W0TDN5
   29.9755 prot_pool -> prot_W0TDN5  (cytoplasm)
   Genes: CYT2 [W0TDN5_KLUMD]

1618. Cytochrome c apocytochrome-c-lyase (No2)
   pmet_r_4152 [mitochondrion] + 4.1459e-08 prot_W0TDN5 [cytoplasm] -> ferroheme b [mitochondrion] + Apocytochrome c [mitochondrion]
   Genes: CYT2 [W0TDN5_KLUMD]

1619. Cytochrome c apocytochrome-c-lyase (reversible) (arm)
   ferroheme b + Apocytochrome c -> pmet_r_4152_REV  (mitochondrion)
   Genes: CYC3 [W0TK60_KLUMD] or CYT2 [W0TDN5_KLUMD]

1620. Cytochrome c apocytochrome-c-lyase (reversible) (No1)
   4.1459e-08 prot_W0TK60 [cytoplasm] + pmet_r_4152_REV [mitochondrion] -> Cytochrome c [mitochondrion]
   Genes: CYC3 [W0TK60_KLUMD]

1621. Cytochrome c apocytochrome-c-lyase (arm)
   Cytochrome c -> pmet_r_4152  (mitochondrion)
   Genes: CYC3 [W0TK60_KLUMD] or CYT2 [W0TDN5_KLUMD]

1622. Cytochrome c apocytochrome-c-lyase (No1)
   pmet_r_4152 [mitochondrion] + 4.1459e-08 prot_W0TK60 [cytoplasm] -> ferroheme b [mitochondrion] + Apocytochrome c [mitochondrion]
   Genes: CYC3 [W0TK60_KLUMD]

1623. Cytochrome c apocytochrome-c-lyase (reversible) (No2)
   4.1459e-08 prot_W0TDN5 [cytoplasm] + pmet_r_4152_REV [mitochondrion] -> Cytochrome c [mitochondrion]
   Genes: CYT2 [W0TDN5_KLUMD]

1624. draw_prot_W0TDS0
   63.2665 prot_pool -> prot_W0TDS0  (cytoplasm)
   Genes: ILV1 [W0TDS0_KLUMD]

1625. draw_prot_W0TDT2
   54.8043 prot_pool -> prot_W0TDT2  (cytoplasm)
   Genes: PYK2 [W0TDT2_KLUMD]

1626. draw_prot_W0TDU0
   24.4565 prot_pool -> prot_W0TDU0  (cytoplasm)
   Genes: FAP7 [W0TDU0_KLUMD]

1627. draw_prot_W0TDV8
   63.1117 prot_pool -> prot_W0TDV8  (cytoplasm)
   Genes: ALG9 [W0TDV8_KLUMD]

1628. draw_prot_W0TDW1
   80.659 prot_pool -> prot_W0TDW1  (cytoplasm)
   Genes: QNS1 [W0TDW1_KLUMD]

1629. draw_prot_W0TDY2
   115.206 prot_pool -> prot_W0TDY2  (cytoplasm)
   Genes: KGD1 [W0TDY2_KLUMD]

1630. draw_prot_W0TE22
   28.9724 prot_pool -> prot_W0TE22  (cytoplasm)
   Genes: SEC53 [W0TE22_KLUMD]

1631. draw_prot_W0TE54
   45.4365 prot_pool -> prot_W0TE54  (cytoplasm)
   Genes: MRI1 [W0TE54_KLUMD]

1632. 5-methylthioribose-1-phosphate isomerase (No1)
   S-methyl-5-thio-alpha-D-ribose 1-phosphate + 1.6633e-08 prot_W0TE54 -> S-methyl-5-thio-D-ribulose 1-phosphate  (cytoplasm)
   Genes: MRI1 [W0TE54_KLUMD]

1633. 5-methylthio-5-deoxy-D-ribulose 1-phosphate dehydratase
   S-methyl-5-thio-D-ribulose 1-phosphate -> 5-(methylsulfanyl)-2,3-dioxopentyl phosphate + H2O  (cytoplasm)
   Genes: MDE1 [W0TE93_KLUMD]

1634. 5-methylthioribose-1-phosphate isomerase (reversible) (No1)
   S-methyl-5-thio-D-ribulose 1-phosphate + 1.6633e-08 prot_W0TE54 -> S-methyl-5-thio-alpha-D-ribose 1-phosphate  (cytoplasm)
   Genes: MRI1 [W0TE54_KLUMD]

1635. draw_prot_W0TE67
   33.246 prot_pool -> prot_W0TE67  (cytoplasm)
   Genes: URA6 [W0TE67_KLUMD]

1636. draw_prot_W0TE83
   29.0227 prot_pool -> prot_W0TE83  (cytoplasm)
   Genes: HIS6 [W0TE83_KLUMD]

1637. draw_prot_W0TE88
   11.2079 prot_pool -> prot_W0TE88  (cytoplasm)
   Genes: TRX2 [W0TE88_KLUMD]

1638. draw_prot_W0TEC0
   130.341 prot_pool -> prot_W0TEC0  (cytoplasm)
   Genes: ATH1 [W0TEC0_KLUMD]

1639. draw_prot_W0TEC7
   86.1873 prot_pool -> prot_W0TEC7  (cytoplasm)
   Genes: NTH2 [W0TEC7_KLUMD]

1640. draw_prot_W0TED6
   29.9896 prot_pool -> prot_W0TED6  (cytoplasm)
   Genes: PRO3 [W0TED6_KLUMD]

1641. draw_prot_W0TEE1
   117.384 prot_pool -> prot_W0TEE1  (cytoplasm)
   Genes: HMG1 [W0TEE1_KLUMD]

1642. draw_prot_W0TEG4
   48.1114 prot_pool -> prot_W0TEG4  (cytoplasm)
   Genes: IDP1 [W0TEG4_KLUMD]

1643. draw_prot_W0TEG9
   36.0889 prot_pool -> prot_W0TEG9  (cytoplasm)
   Genes: MDH1 [W0TEG9_KLUMD]

1644. draw_prot_W0TEH1
   51.5611 prot_pool -> prot_W0TEH1  (cytoplasm)
   Genes: URK1 [W0TEH1_KLUMD]

1645. draw_prot_W0TEI0
   60.5735 prot_pool -> prot_W0TEI0  (cytoplasm)
   Genes: ALG12 [W0TEI0_KLUMD]

1646. draw_prot_W0TEK0
   207.516 prot_pool -> prot_W0TEK0  (cytoplasm)
   Genes: FAS2 [W0TEK0_KLUMD]

1647. draw_prot_W0TEM5
   33.5551 prot_pool -> prot_W0TEM5  (cytoplasm)
   Genes: PNP1 [W0TEM5_KLUMD]

1648. draw_prot_W0TEQ7
   80.8777 prot_pool -> prot_W0TEQ7  (cytoplasm)
   Genes: PPN1 [W0TEQ7_KLUMD]

1649. Triphosphate phosphohydrolase (No2)
   1.8057e-09 prot_W0TEQ7 + pmet_r_4403 -> diphosphate + phosphate  (cytoplasm)
   Genes: PPN1 [W0TEQ7_KLUMD]

1650. draw_prot_W0TEV0
   56.0794 prot_pool -> prot_W0TEV0  (cytoplasm)
   Genes: UGP1 [W0TEV0_KLUMD]

1651. draw_prot_W0TEV1
   62.507 prot_pool -> prot_W0TEV1  (cytoplasm)
   Genes: COQ8 [W0TEV1_KLUMD]

1652. draw_prot_W0TEV6
   34.7372 prot_pool -> prot_W0TEV6  (cytoplasm)
   Genes: THI4 [W0TEV6_KLUMD]

1653. draw_prot_W0TEW3
   76.8596 prot_pool -> prot_W0TEW3  (cytoplasm)
   Genes: W0TEW3_KLUMD

1654. Tyramine:oxygen oxidoreductase(deaminating)(flavin-containing) (No1)
   H2O + oxygen + tyramine + 3.4722e-06 prot_W0TEW3 -> ammonium + hydrogen peroxide + (4-hydroxyphenyl)acetaldehyde  (cytoplasm)
   Genes: W0TEW3_KLUMD

1655. Phenethylamine:oxygen oxidoreductase (deaminating) (No1)
   H2O + oxygen + phenylethylamine + 1.3355e-05 prot_W0TEW3 -> ammonium + hydrogen peroxide + phenylacetaldehyde  (cytoplasm)
   Genes: W0TEW3_KLUMD

1656. phenylacetaldehyde transport
   phenylacetaldehyde [cytoplasm] -> phenylacetaldehyde [extracellular]

1657. phenylacetaldehyde transport (reversible)
   phenylacetaldehyde [extracellular] -> phenylacetaldehyde [cytoplasm]

1658. phenylacetaldehyde transport
   phenylacetaldehyde [cytoplasm] -> phenylacetaldehyde [mitochondrion]

1659. phenylacetaldehyde transport (reversible)
   phenylacetaldehyde [mitochondrion] -> phenylacetaldehyde [cytoplasm]

1660. primary-amine oxidase (No1)
   H2O + oxygen + trimethylenediamine + 3.4722e-06 prot_W0TEW3 -> 3-aminopropanal + ammonium + hydrogen peroxide  (cytoplasm)
   Genes: W0TEW3_KLUMD

1661. 4-(2-Aminoethyl)-1,2-benzenediol:oxygen oxidoreductase(deaminating)(flavin-containing) (No1)
   H2O + oxygen + dopamine + 2.0576e-06 prot_W0TEW3 -> ammonium + hydrogen peroxide + 3,4-dihydroxyphenylacetaldehyde  (cytoplasm)
   Genes: W0TEW3_KLUMD

1662. methylamine:oxygen oxidoreductase (deaminating) (copper-containing) (No1)
   H2O + oxygen + methylamine + 4.9603e-05 prot_W0TEW3 -> ammonium + formaldehyde + hydrogen peroxide  (cytoplasm)
   Genes: W0TEW3_KLUMD

1663. draw_prot_W0TEY0
   60.7027 prot_pool -> prot_W0TEY0  (cytoplasm)
   Genes: DIE2 [W0TEY0_KLUMD]

1664. draw_prot_W0TF05
   15.9754 prot_pool -> prot_W0TF05  (cytoplasm)
   Genes: SOD1 [W0TF05_KLUMD]

1665. superoxide:superoxide oxidoreductase (No1)
   2 H+ + 2 superoxide + 4.9157e-07 prot_W0TF05 -> hydrogen peroxide + oxygen  (cytoplasm)
   Genes: SOD1 [W0TF05_KLUMD]

1666. superoxide:superoxide oxidoreductase (reversible) (No1)
   hydrogen peroxide + oxygen + 4.9157e-07 prot_W0TF05 -> 2 H+ + 2 superoxide  (cytoplasm)
   Genes: SOD1 [W0TF05_KLUMD]

1667. draw_prot_W0TF11
   54.738 prot_pool -> prot_W0TF11  (cytoplasm)
   Genes: SHM1 [W0TF11_KLUMD]

1668. draw_prot_W0TF23
   21.0046 prot_pool -> prot_W0TF23  (cytoplasm)
   Genes: YDR248C [W0TF23_KLUMD]

1669. ATP:D-Gluconate 6-phosphotransferase (No1)
   ATP + D-gluconate + 2.924e-05 prot_W0TF23 -> 6-phospho-D-gluconate + ADP + H+  (cytoplasm)
   Genes: YDR248C [W0TF23_KLUMD]

1670. ATP:D-Gluconate 6-phosphotransferase, EC 2.7.1.12
   6-phospho-D-gluconate + ADP + H+ -> ATP + D-gluconate  (cytoplasm)

1671. 6-phosphogluconate phosphatase, EC 3.1.3.-, 3.1.3.2, 3.1.3.29
   6-phospho-D-gluconate -> phosphate + D-gluconate  (cytoplasm)

1672. 6-Phospho-D-gluconate transport in/out via proton symport (reversible)
   6-phospho-D-gluconate [cytoplasm] + H+ [cytoplasm] -> H+ [extracellular] + 6-phospho-D-gluconate [extracellular]

1673. 6-Phospho-D-gluconate transport in/out via proton symport
   H+ [extracellular] + 6-phospho-D-gluconate [extracellular] -> 6-phospho-D-gluconate [cytoplasm] + H+ [cytoplasm]

1674. draw_prot_W0TF31
   31.528 prot_pool -> prot_W0TF31  (cytoplasm)
   Genes: RER2 [W0TF31_KLUMD]

1675. draw_prot_W0TF38
   53.7399 prot_pool -> prot_W0TF38  (cytoplasm)
   Genes: UGA2 [W0TF38_KLUMD]

1676. draw_prot_W0TF55
   53.7671 prot_pool -> prot_W0TF55  (cytoplasm)
   Genes: HXK2 [W0TF55_KLUMD]

1677. draw_prot_W0TFA2
   38.6403 prot_pool -> prot_W0TFA2  (cytoplasm)
   Genes: GLO1 [W0TFA2_KLUMD]

1678. draw_prot_W0TFE1
   59.5748 prot_pool -> prot_W0TFE1  (cytoplasm)
   Genes: PCM1 [W0TFE1_KLUMD]

1679. draw_prot_W0TFF3
   35.0099 prot_pool -> prot_W0TFF3  (cytoplasm)
   Genes: PGA3 [W0TFF3_KLUMD]

1680. draw_prot_W0TFG2
   50.849 prot_pool -> prot_W0TFG2  (cytoplasm)
   Genes: CDS1 [W0TFG2_KLUMD]

1681. draw_prot_W0TFG9
   56.5466 prot_pool -> prot_W0TFG9  (cytoplasm)
   Genes: MET3 [W0TFG9_KLUMD]

1682. draw_prot_W0TFP1
   38.8102 prot_pool -> prot_W0TFP1  (cytoplasm)
   Genes: CCP1 [W0TFP1_KLUMD]

1683. draw_prot_W0TFQ0
   23.2843 prot_pool -> prot_W0TFQ0  (cytoplasm)
   Genes: RIB3 [W0TFQ0_KLUMD]

1684. draw_prot_W0TFS9
   60.0712 prot_pool -> prot_W0TFS9  (cytoplasm)
   Genes: PHO8 [W0TFS9_KLUMD]

1685. draw_prot_W0TFU0
   40.5497 prot_pool -> prot_W0TFU0  (cytoplasm)
   Genes: SFA1 [W0TFU0_KLUMD]

1686. draw_prot_W0TFW6
   52.8952 prot_pool -> prot_W0TFW6  (cytoplasm)
   Genes: LPD1 [W0TFW6_KLUMD]

1687. draw_prot_W0TFZ8
   51.1913 prot_pool -> prot_W0TFZ8  (cytoplasm)
   Genes: ERG13 [W0TFZ8_KLUMD]

1688. draw_prot_W0TG09
   47.9629 prot_pool -> prot_W0TG09  (cytoplasm)
   Genes: MAP2 [W0TG09_KLUMD]

1689. draw_prot_W0TG25
   99.319 prot_pool -> prot_W0TG25  (cytoplasm)
   Genes: RNR1 [W0TG25_KLUMD]

1690. draw_prot_W0TG93
   35.5233 prot_pool -> prot_W0TG93  (cytoplasm)
   Genes: TDH2 [W0TG93_KLUMD]

1691. draw_prot_W0TGD1
   40.6106 prot_pool -> prot_W0TGD1  (cytoplasm)
   Genes: ARO2 [W0TGD1_KLUMD]

1692. draw_prot_W0TGF8
   17.7005 prot_pool -> prot_W0TGF8  (cytoplasm)
   Genes: SDH4 [W0TGF8_KLUMD]

1693. draw_prot_W0TGH6
   74.3232 prot_pool -> prot_W0TGH6  (cytoplasm)
   Genes: LAP2 [W0TGH6_KLUMD]

1694. leukotriene A4 hydrolase (No1)
   H2O + leukotriene A4 + 8.3417e-09 prot_W0TGH6 -> (5S,6S)-di-HETE  (cytoplasm)
   Genes: LAP2 [W0TGH6_KLUMD]

1695. leukotriene A4 hydrolase (reversible) (No1)
   (5S,6S)-di-HETE + 8.3417e-09 prot_W0TGH6 -> H2O + leukotriene A4  (cytoplasm)
   Genes: LAP2 [W0TGH6_KLUMD]

1696. leukotriene A4 hydrolase (No1)
   H2O + leukotriene A4 + 8.3417e-09 prot_W0TGH6 -> Delta(6)-trans,Delta(8)-cis-leukotriene B4  (cytoplasm)
   Genes: LAP2 [W0TGH6_KLUMD]

1697. leukotriene A4 hydrolase (reversible) (No1)
   Delta(6)-trans,Delta(8)-cis-leukotriene B4 + 8.3417e-09 prot_W0TGH6 -> H2O + leukotriene A4  (cytoplasm)
   Genes: LAP2 [W0TGH6_KLUMD]

1698. leukotriene A4 hydrolase (No1)
   H2O + leukotriene A4 + 8.3417e-09 prot_W0TGH6 -> leukotriene B4  (cytoplasm)
   Genes: LAP2 [W0TGH6_KLUMD]

1699. leukotriene A4 hydrolase (reversible) (No1)
   leukotriene B4 + 8.3417e-09 prot_W0TGH6 -> H2O + leukotriene A4  (cytoplasm)
   Genes: LAP2 [W0TGH6_KLUMD]

1700. leukotriene A4 hydrolase (No1)
   H2O [nucleus] + leukotriene A4 [nucleus] + 8.3417e-09 prot_W0TGH6 [cytoplasm] -> (5S,6S)-di-HETE [nucleus]
   Genes: LAP2 [W0TGH6_KLUMD]

1701. leukotriene A4 hydrolase (reversible) (No1)
   (5S,6S)-di-HETE [nucleus] + 8.3417e-09 prot_W0TGH6 [cytoplasm] -> H2O [nucleus] + leukotriene A4 [nucleus]
   Genes: LAP2 [W0TGH6_KLUMD]

1702. leukotriene A4 hydrolase (No1)
   H2O [nucleus] + leukotriene A4 [nucleus] + 8.3417e-09 prot_W0TGH6 [cytoplasm] -> Delta(6)-trans,Delta(8)-cis-leukotriene B4 [nucleus]
   Genes: LAP2 [W0TGH6_KLUMD]

1703. leukotriene A4 hydrolase (reversible) (No1)
   Delta(6)-trans,Delta(8)-cis-leukotriene B4 [nucleus] + 8.3417e-09 prot_W0TGH6 [cytoplasm] -> H2O [nucleus] + leukotriene A4 [nucleus]
   Genes: LAP2 [W0TGH6_KLUMD]

1704. leukotriene A4 hydrolase (No1)
   H2O [nucleus] + leukotriene A4 [nucleus] + 8.3417e-09 prot_W0TGH6 [cytoplasm] -> leukotriene B4 [nucleus]
   Genes: LAP2 [W0TGH6_KLUMD]

1705. leukotriene A4 hydrolase (reversible) (No1)
   leukotriene B4 [nucleus] + 8.3417e-09 prot_W0TGH6 [cytoplasm] -> H2O [nucleus] + leukotriene A4 [nucleus]
   Genes: LAP2 [W0TGH6_KLUMD]

1706. draw_prot_W0TGH7
   16.0131 prot_pool -> prot_W0TGH7  (cytoplasm)
   Genes: CDD1 [W0TGH7_KLUMD]

1707. draw_prot_W0TGI2
   43.413 prot_pool -> prot_W0TGI2  (cytoplasm)
   Genes: HST4 [W0TGI2_KLUMD]

1708. draw_prot_W0TGJ8
   38.999 prot_pool -> prot_W0TGJ8  (cytoplasm)
   Genes: COQ4 [W0TGJ8_KLUMD]

1709. draw_prot_W0TGM3
   31.9473 prot_pool -> prot_W0TGM3  (cytoplasm)
   Genes: IPK1 [W0TGM3_KLUMD]

1710. draw_prot_W0TGM4
   48.733 prot_pool -> prot_W0TGM4  (cytoplasm)
   Genes: ADE12 [W0TGM4_KLUMD]

1711. draw_prot_W0TGP2
   41.4391 prot_pool -> prot_W0TGP2  (cytoplasm)
   Genes: GLN1 [W0TGP2_KLUMD]

1712. draw_prot_W0TH19
   66.0748 prot_pool -> prot_W0TH19  (cytoplasm)
   Genes: ALG6 [W0TH19_KLUMD]

1713. draw_prot_W0TH65
   59.3105 prot_pool -> prot_W0TH65  (cytoplasm)
   Genes: HEM14 [W0TH65_KLUMD]

1714. draw_prot_W0THB9
   24.4095 prot_pool -> prot_W0THB9  (cytoplasm)
   Genes: NCE103 [W0THB9_KLUMD]

1715. bicarbonate formation (No1)
   CO2 + H2O + 1.382e-10 prot_W0THB9 -> bicarbonate + H+  (cytoplasm)
   Genes: NCE103 [W0THB9_KLUMD]

1716. draw_prot_W0THE4
   62.7924 prot_pool -> prot_W0THE4  (cytoplasm)
   Genes: MLS1 [W0THE4_KLUMD]

1717. draw_prot_W0THF2
   107.654 prot_pool -> prot_W0THF2  (cytoplasm)
   Genes: SET1 [W0THF2_KLUMD]

1718. draw_prot_W0THG6
   205.214 prot_pool -> prot_W0THG6  (cytoplasm)
   Genes: GSC2 [W0THG6_KLUMD]

1719. draw_prot_W0THR2
   72.1898 prot_pool -> prot_W0THR2  (cytoplasm)
   Genes: MET12 [W0THR2_KLUMD]

1720. draw_prot_W0THR5
   73.8405 prot_pool -> prot_W0THR5  (cytoplasm)
   Genes: TKL2 [W0THR5_KLUMD]

1721. draw_prot_W0THS9
   57.0973 prot_pool -> prot_W0THS9  (cytoplasm)
   Genes: TPS1 [W0THS9_KLUMD]

1722. draw_prot_W0THU4
   30.2473 prot_pool -> prot_W0THU4  (cytoplasm)
   Genes: ARO7 [W0THU4_KLUMD]

1723. draw_prot_W0THV6
   60.3383 prot_pool -> prot_W0THV6  (cytoplasm)
   Genes: ARO9 [W0THV6_KLUMD]

1724. draw_prot_W0TI78
   32.3939 prot_pool -> prot_W0TI78  (cytoplasm)
   Genes: MSK1 [W0TI78_KLUMD]

1725. draw_prot_W0TIH4
   64.1976 prot_pool -> prot_W0TIH4  (cytoplasm)
   Genes: URA7 [W0TIH4_KLUMD]

1726. draw_prot_W0TIM9
   61.9671 prot_pool -> prot_W0TIM9  (cytoplasm)
   Genes: PET112 [W0TIM9_KLUMD]

1727. draw_prot_W0TIS0
   129.288 prot_pool -> prot_W0TIS0  (cytoplasm)
   Genes: NEO1 [W0TIS0_KLUMD]

1728. draw_prot_W0TJL8
   105.335 prot_pool -> prot_W0TJL8  (cytoplasm)
   Genes: PLC1 [W0TJL8_KLUMD]

1729. draw_prot_W0TK60
   32.3518 prot_pool -> prot_W0TK60  (cytoplasm)
   Genes: CYC3 [W0TK60_KLUMD]

1730. draw_prot_W0TKL8
   29.2459 prot_pool -> prot_W0TKL8  (cytoplasm)
   Genes: SDH2 [W0TKL8_KLUMD]